A KEGG organism pathway
Organism: Salvelinus sp. IW2-2015 (Arctic char) (Eukaryotes > Animals > Fishes > other Teleostei) (part 1 of 2)
The steps and any description are KEGG's general ones. This genome's genes are matched to them by orthology.

## Interactions and regulation (reference wiring, genes placed by orthology)
  slc8a2a group (slc8a2a, 111949967 [SLC8A], 111978289 [SLC8A], 112080719 [SLC8A], 111957046 [SLC8A], 112077255 [SLC8A], 111963706 [SLC8A], 112073062 [SLC8A], 112075443 [SLC8A]) is linked to Sodium cation and Calcium cation (relation type not given).
  Calcium cation is linked to plcd3a group (plcd3a, plcd1b, plcd4b, 112073063 [PLCD], 111953164 [PLCD], 111963729 [PLCD], 112072257 [PLCD], 111970959 [PLCD], 111981409 [PLCD], 111973823 [PLCD]) and mcu (relation type not given).
  plcd3a group is linked to itpr1 group (itpr1, itpr3, 111969857 [ITPR1], 111969325 [ITPR1], 111970151 [ITPR1], 111952558 [ITPR2], 111960994 [ITPR2], 111976834 [ITPR3]) via D-myo-Inositol 1,4,5-trisphosphate.
  plcd3a group is linked to 111957424 [PRKCA]/111982249 [PRKCA] via Diacylglycerol.
  itpr1 group is linked to Calcium cation (relation type not given).
  111957424 [PRKCA]/111982249 [PRKCA] is linked to Calcium cation (relation type not given).
  chrm1b group (chrm1b, chrm5a, adrb2a, htr6, adora2aa, adora2b, 111978588 [CHRM3], 112078724 [CHRM3], 111952068 [CHRM3], 111973406 [CHRM5], 111954565 [CHRM5], 112080553 [CHRM5], 112071795 [ADRB2], 111981974 [ADRB2], 111958057 [ADRB3], 111980271 [ADRB3], 111974996 [ADRB3], 112073490 [DRD1], 111950171 [DRD1], 111980233 [DRD1], 112078227 [DRD1], 112074681 [HRH2], 111950891 [HRH2], 111964757 [HRH2], 111980025 [HTR4], 111965370 [HTR4], 112075813 [HTR4], 111967110 [HTR4], 111972502 [HTR5], 111953282 [HTR5], 111976902 [HTR6], 111967768 [HTR7], 111978470 [HTR7], 112069991 [HTR7], 111974355 [HTR7], 111961690 [ADORA2A], 111963964 [ADORA2A], 111960789 [ADORA2A], 111967765 [DRD5], 111970660 [DRD5], 111951637 [DRD5], 111978667 [DRD5], 111962520 [DRD5], 111978724 [DRD5]) activates gnas group (gnas, 111966254 [GNAS], 111972774 [GNAL], 111953575 [GNAL]).
  gnas group activates adcy2 group (adcy2, adcy3a, adcy8, 112070221 [ADCY1], 111978905 [ADCY1], 111955524 [ADCY2], 111972593 [ADCY3], 111952465 [ADCY4], 111974474 [ADCY7], 112076728 [ADCY8], 112074752 [ADCY9]).
  adcy2 group is linked to prkacba group (prkacba, 112071492 [PKA], 111979502 [PKA], 112077218 [PKA], 112079295 [PKA]) via 3',5'-Cyclic AMP.
  prkacba group inhibits 111954270 [PLN]/111972671 [PLN] by phosphorylation.
  111954270 [PLN]/111972671 [PLN] inhibits atp2a1 group (atp2a1, atp2a1l, 111957697 [ATP2A], 111961687 [ATP2A], 111963967 [ATP2A], 111974497 [ATP2A], si:dkey-28b4.8, 111980465 [ATP2A], 111971456 [ATP2A]).
  atp2a1 group is linked to Calcium cation (relation type not given).
  112076554 [ATP2B] group (112076554 [ATP2B], 111972314 [ATP2B], 112074612 [ATP2B], 111970339 [ATP2B], 111966505 [ATP2B], 111976901 [ATP2B], 111962161 [ATP2B], 111963489 [ATP2B]) is linked to Calcium cation (relation type not given).
  stim1a group (stim1a, stim2b, 111950701 [STIM1], 111960783 [STIM1]) activates orai2 group (orai2, 111980663 [ORAI1], 111958192 [ORAI1], 111974514 [ORAI1], 111961480 [ORAI1], 111981133 [ORAI2]).
  orai2 group is linked to Calcium cation (relation type not given).
  sln inhibits atp2a1 group.
  The complex of vdac2 group (vdac2, 111981335 [VDAC1], 112069672 [VDAC1], 112071388 [VDAC2], 112070114 [VDAC2], 111978262 [VDAC2], 111961367 [VDAC3], 111973756 [VDAC3], zgc:56235, 111958215 [VDAC3]) + ppifa/ppifb/112073456 [PPIF] + slc25a5 group (slc25a5, slc25a4, 111967456 [SLC25A4S], si:dkey-251i10.1, 112068694 [SLC25A4S], 111950124 [SLC25A4S]) is linked to Calcium cation (relation type not given).
  111966212 [TNNC1] group (111966212 [TNNC1], 111977235 [TNNC1], 111976226 [TNNC1], 111976518 [TNNC2], 111976520 [TNNC2], 111966433 [TNNC2]) is linked to Calcium cation (relation type not given).
  cacna1d group (cacna1d, 111966893 [CACNA1D], 111962116 [CACNA1D], 111970724 [CACNA1D], 111966955 [CACNA1F], 111962608 [CACNA1S], 111970366 [CACNA1S], 111976724 [CACNA1S]) is linked to Calcium cation (relation type not given).
  cacna1d group activates 111964257 [RYR1] group (111964257 [RYR1], 111950321 [RYR1], 111951725 [RYR2], 111969023 [RYR3], 112080552 [RYR3]).
  111964257 [RYR1] group is linked to Calcium cation (relation type not given).
  cacna1ba group (cacna1ba, cacna1e, 111973906 [CACNA1B], 111961707 [CACNA1B], 111971849 [CACNA1E], 111979599 [CACNA1E], 111957028 [CACNA1E], 111972209 [CACNA1E]) is linked to Calcium cation (relation type not given).
  cacna1g is linked to Calcium cation (relation type not given).
  chrna8 group (chrna8, grin1b, p2rx1, p2rx2, p2rx4b, p2rx4a, p2rx5, p2rx7, 111962087 [CHRNA7], 111965726 [CHRNA7], 112075067 [CHRNA7], 112078124 [CHRNA7], 111971808 [GRIN1], 111967824 [GRIN2C], 111980118 [GRIN2C], 112069504 [GRIN2C], 111977535 [GRIN2C], 112076372 [GRIN2D], 111954854 [GRIN2D], 111955475 [GRIN2D], 112077154 [GRIN2D], 111975916 [GRIN3B], 112068588 [GRIN3B], 112071901 [P2RX1], 111974915 [P2RX2], 112080840 [P2RX3], 111967499 [P2RX3], 111965746 [P2RX3], 111958937 [P2RX5], 111950908 [P2RX5], 111949945 [P2RX5], 111974561 [P2RX7]) is linked to Calcium cation (relation type not given).
  phkg1a group (phkg1a, phkg2, phkb, 111956767 [PHKG], 111974181 [PHKA_B]) binds calml4b group (calml4b, calm2a, calm1a, calm3a, 111964166 [CALM], 112076507 [CALM], 111972950 [CALM], 111954258 [CALM], 111960601 [CALM], 111977843 [CALM], 111963424 [CALM], 111950244 [CALM]).
  calml4b group activates mylk2 group (mylk2, mylk3, 111978375 [MYLK], 111974136 [MYLK], 111971173 [MYLK], 111980481 [MYLK], 111979255 [MYLK], 111980444 [MYLK], 111974361 [MYLK]), pde1ca group (pde1ca, pde1a, 111970504 [PDE1], 112069129 [PDE1]) and adcy3a group (adcy3a, adcy8, 112070221 [ADCY1], 111978905 [ADCY1], 111972593 [ADCY3], 112076728 [ADCY8]).
  calml4b group is linked to Calcium cation (relation type not given).
  calml4b group binds nos1 group (nos1, nos2b, 111958203 [NOS1], 111949918 [NOS2]).
  ppp3cca group (ppp3cca, 111954403 [PPP3C], 111961376 [PPP3C], 111980862 [PPP3C], 111958241 [PPP3C], 111964297 [PPP3C], 111950316 [PPP3C], 111960463 [PPP3C], 111960213 [PPP3R], 111978195 [PPP3R], 112078025 [PPP3R]) binds calml4b group.
  ppp3cca group activates nfatc3b group (nfatc3b, nfatc3a, nfatc4, 111956111 [NFATC1], 111965266 [NFATC1], 111961710 [NFATC2], 111976218 [NFATC2], 111966754 [NFATC2], 111952638 [NFATC3], 111979577 [NFATC4]) and tfeb/112072130 [TFEB] by dephosphorylation.
  camk1gb group (camk1gb, camk1a, camk2d1, camk2b1, camk4, 111952827 [CAMK1], 111970318 [CAMK1], 111963142 [CAMK1], 111963152 [CAMK1], 111968116 [CAMK1], 111970651 [CAMK1], 111949825 [CAMK1], 111966121 [CAMK1], 111951359 [CAMK1], 111969967 [CAMK1], 111951177 [CAMK2], 111967811 [CAMK2], 111977542 [CAMK2], 111955361 [CAMK2], 111951816 [CAMK2], 111960905 [CAMK2], 111964725 [CAMK2], 111981716 [CAMK4], 111975601 [CAMK4], 111952601 [CAMK4]) binds calml4b group.
  egf group (egf, fgf2, fgf24, fgf20b, fgf8a, fgf3, fgf10a, fgf7, fgf8b, fgf17, fgf18a, fgf19, fgf21, vegfab, vegfc, ngfb, hgfb, 111970297 [TGFA], 111963590 [TGFA], 112074508 [PDGFA], 112075283 [PDGFA], 111965835 [PDGFC_D], 111967581 [PDGFC_D], 111950164 [FGF1], 112070232 [FGF1], 111980315 [FGF1], 112069820 [FGF1], 111965796 [FGF2], 112073254 [FGF], 112079581 [FGF], 111974890 [FGF], 111971613 [FGF], 111975358 [FGF], 111949387 [FGF], 111953093 [FGF], 111950484 [FGF], 111980242 [FGF], 111957497 [FGF], 111974798 [FGF], 111973815 [FGF], 112079489 [FGF], 111952893 [FGF], 111952918 [FGF], 112070043 [FGF], 112070044 [FGF], 111969234 [FGF], 111977377 [FGF], 111951572 [FGF23], 111949406 [FGF23], 111949412 [FGF23], 111951372 [FGF23], 111962628 [FGF23], 111952115 [FGF23], 111954382 [VEGFA], 111967094 [VEGFA], 111965947 [VEGFA], 111959024 [VEGFA], 111965312 [VEGFA], 111971611 [VEGFC_D], 111951197 [VEGFC_D], 111964401 [VEGFC_D], 112073500 [NGFB], 112069023 [NGFB], 112075847 [HGF], 111969786 [MST1], 111970086 [MST1], 111961441 [GDNF], 111974978 [GDNF], 111980375 [GDNF]) activates erbb2 group (erbb2, pdgfra, fgfr1a, fgfr4, ntrk1, ntrk3a, met, ret, 111953517 [EGFR], 111972787 [EGFR], 111979429 [EGFR], 111956947 [EGFR], 112071672 [ERBB3], 111966704 [ERBB3], 111970095 [ERBB3], 111966807 [ERBB3], 112068952 [ERBB4], 111976174 [PDGFRA], 111967388 [PDGFRB], 111965401 [PDGFRB], 111950745 [PDGFRB], 111961779 [FGFR1], 111963890 [FGFR1], 111974100 [FGFR1], 111981929 [FGFR2], 111978528 [FGFR2], 111951954 [FGFR2], 111950259 [FGFR4], 112068190 [FLT1], 111967451 [FLT1], 111953844 [FLT1], 111965680 [FLT1], 111972318 [KDR], 111959090 [NTRK1], 111961321 [NTRK2], 111973875 [NTRK2], 111981917 [NTRK2], 111958102 [NTRK2], 111952403 [NTRK3], 111961046 [MET], 111969766 [MST1R], 111969288 [MST1R], 111972219 [MST1R], 111978543 [RET]).
  erbb2 group activates plcg1/plcg2/111975516 [PLCG1].
  plcg1/plcg2/111975516 [PLCG1] is linked to itpr1 group via D-myo-Inositol 1,4,5-trisphosphate.
  plcg1/plcg2/111975516 [PLCG1] is linked to 111957424 [PRKCA]/111982249 [PRKCA] via Diacylglycerol.
  f2r group (f2r, bdkrb1, chrm1b, hrh1, htr2cl1, htr2b, grpr, ntsr1, tacr2, tacr3a, avpr1aa, lhcgr, ptger1a, ptger3, ptgfr, tbxa2r, trhrb, ltb4r2b, cysltr1, 111963916 [F2R], 111961750 [F2R], 111972891 [BDKRB2], 111963044 [BDKRB2], 111954559 [BDKRB2], 112081141 [BDKRB2], 111982232 [CHRM2], 111952341 [CHRM2], 111978588 [CHRM3], 112078724 [CHRM3], 111952068 [CHRM3], 111957462 [ADRA1A], 111974020 [ADRA1A], 111963652 [ADRA1A], 111961090 [ADRA1A], 111965371 [ADRA1B], 111951002 [ADRA1B], 111979943 [ADRA1B], 111967360 [ADRA1B], 111964345 [ADRA1D], 111958286 [ADRA1D], 112071345 [HRH1], 111963730 [HTR2], 111950974 [HTR2], 112075377 [HTR2], 111971421 [HTR2], 111959800 [HTR2], 111975551 [HTR2], 112073876 [AGTR1], 112074818 [AGTR1], 111971121 [CCKAR], 111953652 [CCKAR], 112075610 [CCKAR], 111960371 [CCKAR], 111979451 [CXCR4], 111974007 [CXCR4], 111974259 [CXCR4], 112079928 [CXCR4], 112068355 [EDNRB], 111957246 [EDNRB], 112072588 [EDNRB], 111979541 [EDNRB], 111957486 [TACR1], 111974779 [TACR1], 111961113 [TACR1], 111963864 [TACR1], 111968132 [TACR2], 111958480 [TACR3], 112072351 [TACR3], 111971554 [TACR3], 111971674 [AVPR1A], 111950833 [AVPR1A], 111951288 [AVPR1A], 111963925 [OXTR], 111966390 [OXTR], 111970313 [OXTR], 111970133 [OXTR], 111978016 [LHCGR], 111982096 [PTGER1], 112069393 [PTGER1], 111975363 [TBXA2R], 111968927 [PTAFR], 112068083 [PTAFR], 111968389 [PTAFR], 111958725 [TRHR], 112071776 [TRHR], 111965274 [TRHR], 111961162 [TRHR], 111977169 [TRHR], 111952345 [TRHR], 111960062 [LTB4R2], 111952596 [LTB4R2], 111979310 [LTB4R2], 111970279 [CYSLTR1], 112073953 [CYSLTR1], 111964554 [CYSLTR1], 111981924 [CYSLTR2], 112067845 [CYSLTR2], 112072779 [CYSLTR2], 111951125 [CYSLTR2], 111954626 [GRM1], 111972819 [GRM1], 111963537 [GRM1]) activates gna11b group (gna11b, 112073225 [GNAQ], 111974605 [GNAQ], 111957798 [GNAQ], 111975941 [GNAQ], 111961320 [GNAQ], 111980819 [GNAQ], 111972124 [GNA11], 111975535 [GNA11], 111957901 [GNA14], 111973720 [GNA14], 111971179 [GNA15]).
  gna11b group activates plcb2 group (plcb2, 112069030 [PLCB], 111968629 [PLCB], 111951782 [PLCB], 111954271 [PLCB], 111963363 [PLCB], 111954482 [PLCB], 111954289 [PLCB]).
  plcb2 group is linked to itpr1 group via D-myo-Inositol 1,4,5-trisphosphate.
  plcb2 group is linked to 111957424 [PRKCA]/111982249 [PRKCA] via Diacylglycerol.
  111977758 [PLCE] group (111977758 [PLCE], 111967754 [PLCE], 111978664 [PLCE], 111952002 [PLCE]) is linked to itpr1 group via D-myo-Inositol 1,4,5-trisphosphate.
  111977758 [PLCE] group is linked to 111957424 [PRKCA]/111982249 [PRKCA] via Diacylglycerol.
  111977758 [PLCE] group is linked to 3',5'-Cyclic AMP (relation type not given).
  112068854 [CASQ1] group (112068854 [CASQ1], 111960032 [CASQ1], 111956668 [CASQ1], 111970995 [CASQ2], 111979032 [CASQ2], 111959273 [CASQ2]) binds the complex of 111954137 [TRDN]/111972920 [TRDN] + 111953589 [ASPH] group (111953589 [ASPH], 111972783 [ASPH], 111979344 [ASPH], 111953870 [ASPH], 112067901 [ASPH]) + 111964257 [RYR1] group.
  111953730 [CD38] is linked to 111964257 [RYR1] group via Cyclic ADP-ribose.
  111953730 [CD38] is linked to ATP and NADH (relation type not given).
  111953730 [CD38] is linked to tpcn2 group (tpcn2, 111958163 [TPCN1], 111974650 [TPCN1], 111974169 [TPCN2]) via Nicotinic acid adenine dinucleotide phosphate.
  tpcn2 group is linked to Calcium cation (relation type not given).
  sphk2 group (sphk2, 111951624 [SPHK], 111980109 [SPHK], 111982461 [SPHK], 112069107 [SPHK]) is linked to Sphingosine 1-phosphate (relation type not given).
  1-Phosphatidyl-1D-myo-inositol 3,5-bisphosphate is linked to tpcn2 group and mcoln2 group (mcoln2, mcoln3a, mcoln3b, 111955855 [MCOLN1], 112069395 [MCOLN1]) (relation type not given).
  mcoln2 group is linked to Calcium cation (relation type not given).
  itpkb group (itpkb, itpka, itpkca, 111960579 [ITPK], 111949586 [ITPK], 111967090 [ITPK], 111981669 [ITPK], 111954147 [ITPK], 111963127 [ITPK]) is linked to Calcium cation (relation type not given).

## Genes
  111949967: LOW QUALITY PROTEIN: sodium\/calcium exchanger 2-like [K05849]
  111978289: LOW QUALITY PROTEIN: sodium\/calcium exchanger 1-like [K05849]
  112080719: sodium\/calcium exchanger 1-like isoform X1 [K05849]
  111957046: sodium\/calcium exchanger 2-like [K05849]
  112077255: sodium\/calcium exchanger 3-like [K05849]
  111963706: sodium\/calcium exchanger 1-like [K05849]
  slc8a2a (111950062): sodium\/calcium exchanger 2-like isoform X1 [K05849]
  112073062: sodium\/calcium exchanger 1-like [K05849]
  112075443: sodium\/calcium exchanger 3-like [K05849]
  112076554: LOW QUALITY PROTEIN: plasma membrane calcium-transporting ATPase 1-like [K05850; EC 7.2.2.10]
  111972314: plasma membrane calcium-transporting ATPase 1-like [K05850; EC 7.2.2.10]
  112074612: plasma membrane calcium-transporting ATPase 2-like [K05850; EC 7.2.2.10]
  111970339: plasma membrane calcium-transporting ATPase 1-like isoform X1 [K05850; EC 7.2.2.10]
  111966505: LOW QUALITY PROTEIN: plasma membrane calcium-transporting ATPase 3-like [K05850; EC 7.2.2.10]
  111976901: LOW QUALITY PROTEIN: plasma membrane calcium-transporting ATPase 3-like [K05850; EC 7.2.2.10]
  111962161: plasma membrane calcium-transporting ATPase 1-like [K05850; EC 7.2.2.10]
  111963489: plasma membrane calcium-transporting ATPase 1 isoform X1 [K05850; EC 7.2.2.10]
  chrm1b (111950043): muscarinic acetylcholine receptor M1-like [K04129]
  111978588: muscarinic acetylcholine receptor M3-like [K04131]
  112078724: muscarinic acetylcholine receptor M3-like [K04131]
  111952068: muscarinic acetylcholine receptor M3 isoform X1 [K04131]
  chrm5a (111968764): muscarinic acetylcholine receptor M5 [K04133]
  111973406: muscarinic acetylcholine receptor M5-like [K04133]
  111954565: muscarinic acetylcholine receptor M5-like [K04133]
  112080553: muscarinic acetylcholine receptor M5-like [K04133]
  111961690: adenosine receptor A2b-like [K04266]
  111963964: adenosine receptor A2b-like [K04266]
  adora2aa (111957440): adenosine receptor A2b [K04266]
  111960789: adenosine receptor A2b-like [K04266]
  adora2b (111950047): adenosine receptor A2b-like [K04267]
  adora2b (111980343): adenosine receptor A2b [K04267]
  112071795: adrenergic receptor beta-2 [K04142]
  111981974: adrenergic receptor beta-2 [K04142]
  adrb2a (111965988): adrenergic receptor beta-2 [K04142]
  111958057: adrenergic receptor beta-3 [K04143]
  111980271: adrenergic receptor beta-3 [K04143]
  111974996: adrenergic receptor beta-3 [K04143]
  112073490: dopamine receptor D1 [K04144]
  111950171: dopamine receptor D1 [K04144]
  111980233: dopamine receptor D1 [K04144]
  112078227: dopamine receptor D1 [K04144]
  111967765: dopamine receptor D5 [K05840]
  111970660: dopamine receptor D5 [K05840]
  111951637: dopamine receptor D5 [K05840]
  111978667: dopamine receptor D5 [K05840]
  111962520: dopamine receptor D5 [K05840]
  111978724: dopamine receptor D5 [K05840]
  112074681: histamine H2 receptor-like [K04150]
  111950891: histamine H2 receptor-like [K04150]
  111964757: histamine H2 receptor-like [K04150]
  111980025: 5-hydroxytryptamine receptor 4-like [K04160]
  111965370: 5-hydroxytryptamine receptor 4-like isoform X1 [K04160]
  112075813: 5-hydroxytryptamine receptor 4-like [K04160]
  111967110: 5-hydroxytryptamine receptor 4-like [K04160]
  111972502: 5-hydroxytryptamine receptor 5A-like [K04161]
  111953282: 5-hydroxytryptamine receptor 5A-like [K04161]
  111976902: 5-hydroxytryptamine receptor 6-like [K04162]
  htr6 (111966934): 5-hydroxytryptamine receptor 6 [K04162]
  111967768: 5-hydroxytryptamine receptor 7-like [K04163]
  111978470: 5-hydroxytryptamine receptor 7-like [K04163]
  112069991: 5-hydroxytryptamine receptor 7-like [K04163]
  111974355: 5-hydroxytryptamine receptor 7-like [K04163]
  111966254: guanine nucleotide-binding protein G(s) subunit alpha [K04632]
  gnas (111976616): guanine nucleotide-binding protein G(s) subunit alpha [K04632]
  111972774: guanine nucleotide-binding protein G(olf) subunit alpha isoform X1 [K04633]
  111953575: guanine nucleotide-binding protein G(olf) subunit alpha isoform X1 [K04633]
  112070221: LOW QUALITY PROTEIN: adenylate cyclase type 1-like [K08041; EC 4.6.1.1]
  111978905: LOW QUALITY PROTEIN: adenylate cyclase type 1-like [K08041; EC 4.6.1.1]
  adcy2 (111954801): LOW QUALITY PROTEIN: adenylate cyclase type 2 [K08042; EC 4.6.1.1]
  111955524: LOW QUALITY PROTEIN: adenylate cyclase type 2-like [K08042; EC 4.6.1.1]
  adcy3a (112069658): adenylate cyclase type 3 isoform X1 [K08043; EC 4.6.1.1]
  111972593: adenylate cyclase type 3-like [K08043; EC 4.6.1.1]
  111952465: adenylate cyclase type 4 [K08044; EC 4.6.1.1]
  111974474: LOW QUALITY PROTEIN: adenylate cyclase type 2-like [K08047; EC 4.6.1.1]
  112076728: LOW QUALITY PROTEIN: adenylate cyclase type 8-like [K08048; EC 4.6.1.1]
  adcy8 (111957123): adenylate cyclase type 8 isoform X1 [K08048; EC 4.6.1.1]
  112074752: adenylate cyclase type 9-like [K08049; EC 4.6.1.1]
  112071492: cAMP-dependent protein kinase catalytic subunit alpha-like [K04345; EC 2.7.11.11]
  111979502: cAMP-dependent protein kinase catalytic subunit beta isoform X1 [K04345; EC 2.7.11.11]
  prkacba (111975986): cAMP-dependent protein kinase catalytic subunit beta isoform X1 [K04345; EC 2.7.11.11]
  112077218: cAMP-dependent protein kinase catalytic subunit alpha [K04345; EC 2.7.11.11]
  112079295: cAMP-dependent protein kinase catalytic subunit alpha-like [K04345; EC 2.7.11.11]
  111954270: cardiac phospholamban-like isoform X1 [K05852]
  111972671: cardiac phospholamban-like [K05852]
  sln (111959869): sarcolipin [K22642]
  111957697: sarcoplasmic/endoplasmic reticulum calcium ATPase 2 isoform X1 [K05853; EC 7.2.2.10]
  111961687: sarcoplasmic/endoplasmic reticulum calcium ATPase 2 isoform X1 [K05853; EC 7.2.2.10]
  111963967: sarcoplasmic/endoplasmic reticulum calcium ATPase 2 [K05853; EC 7.2.2.10]
  111974497: sarcoplasmic/endoplasmic reticulum calcium ATPase 2 isoform X1 [K05853; EC 7.2.2.10]
  si:dkey-28b4.8 (112080847): sarcoplasmic/endoplasmic reticulum calcium ATPase 2-like [K05853; EC 7.2.2.10]
  111980465: sarcoplasmic/endoplasmic reticulum calcium ATPase 1 [K05853; EC 7.2.2.10]
  atp2a1 (111981689): LOW QUALITY PROTEIN: sarcoplasmic/endoplasmic reticulum calcium ATPase 1 [K05853; EC 7.2.2.10]
  111971456: sarcoplasmic/endoplasmic reticulum calcium ATPase 1 [K05853; EC 7.2.2.10]
  atp2a1l (111978308): sarcoplasmic/endoplasmic reticulum calcium ATPase 1 [K05853; EC 7.2.2.10]
  stim1a (111982576): stromal interaction molecule 1 isoform X1 [K16059]
  111950701: stromal interaction molecule 1 isoform X1 [K16059]
  111960783: stromal interaction molecule 1 isoform X1 [K16059]
  stim2b (111960063): stromal interaction molecule 2 isoform X1 [K18196]
  111980663: calcium release-activated calcium channel protein 1 isoform X1 [K16056]
  111958192: calcium release-activated calcium channel protein 1 [K16056]
  111974514: calcium release-activated calcium channel protein 1 [K16056]
  111961480: calcium release-activated calcium channel protein 1 [K16056]
  111981133: protein orai-2 [K16057]
  orai2 (111950265): protein orai-2 isoform X1 [K16057]
  111966893: voltage-dependent calcium channel L type alpha-1D [K04851]
  cacna1d (111976881): LOW QUALITY PROTEIN: voltage-dependent L-type calcium channel subunit alpha-1D [K04851]
  111962116: voltage-dependent calcium channel L type alpha-1D [K04851]
  111970724: voltage-dependent calcium channel L type alpha-1D [K04851]
  111966955: voltage-dependent calcium channel L type alpha-1F [K04853]
  111962608: voltage-dependent calcium channel L type alpha-1S [K04857]
  111970366: voltage-dependent calcium channel L type alpha-1S [K04857]
  111976724: voltage-dependent calcium channel L type alpha-1S [K04857]
  cacna1ba (111974985): voltage-dependent N-type calcium channel subunit alpha-1B-like [K04849]
  111973906: LOW QUALITY PROTEIN: voltage-dependent N-type calcium channel subunit alpha-1B-like [K04849]
  111961707: voltage-dependent N-type calcium channel subunit alpha-1B-like isoform X1 [K04849]
  cacna1e (111975957): LOW QUALITY PROTEIN: voltage-dependent R-type calcium channel subunit alpha-1E [K04852]
  111971849: LOW QUALITY PROTEIN: voltage-dependent R-type calcium channel subunit alpha-1E-like [K04852]
  111979599: LOW QUALITY PROTEIN: voltage-dependent R-type calcium channel subunit alpha-1E-like [K04852]
  111957028: voltage-dependent R-type calcium channel subunit alpha-1E-like [K04852]
  111972209: voltage-dependent R-type calcium channel subunit alpha-1E-like isoform X1 [K04852]
  cacna1g (111968236): LOW QUALITY PROTEIN: voltage-dependent T-type calcium channel subunit alpha-1G [K04854]
  111962087: neuronal acetylcholine receptor subunit alpha-7 isoform X1 [K04809]
  111965726: neuronal acetylcholine receptor subunit alpha-7-like [K04809]
  chrna8 (111965733): neuronal acetylcholine receptor subunit alpha-7-like [K04809]
  112075067: neuronal acetylcholine receptor subunit alpha-7-like [K04809]
  112078124: CHRNA7-FAM7A fusion protein-like [K04809]
  grin1b (111974953): glutamate receptor ionotropic, NMDA 1 isoform X1 [K05208]
  111971808: glutamate receptor ionotropic, NMDA 1-like [K05208]
  111967824: LOW QUALITY PROTEIN: glutamate receptor ionotropic, NMDA 2C-like [K05211]
  111980118: LOW QUALITY PROTEIN: glutamate receptor ionotropic, NMDA 2C-like [K05211]
  112069504: LOW QUALITY PROTEIN: glutamate receptor ionotropic, NMDA 2C-like [K05211]
  111977535: LOW QUALITY PROTEIN: glutamate receptor ionotropic, NMDA 2C-like [K05211]
  112076372: serine/arginine repetitive matrix protein 2-like [K05212]
  111954854: LOW QUALITY PROTEIN: glutamate receptor ionotropic, NMDA 2D-like [K05212]
  111955475: LOW QUALITY PROTEIN: uncharacterized protein LOC111955475 [K05212]
  112077154: LOW QUALITY PROTEIN: glutamate receptor ionotropic, NMDA 2D-like [K05212]
  111975916: glutamate receptor ionotropic, NMDA 3B [K05214]
  112068588: glutamate receptor ionotropic, NMDA 3B-like [K05214]
  p2rx1 (111981022): P2X purinoceptor 1 isoform X1 [K05215]
  112071901: P2X purinoceptor 1-like [K05215]
  111974915: P2X purinoceptor 2-like [K05216]
  p2rx2 (111957983): P2X purinoceptor 2 isoform X1 [K05216]
  112080840: LOW QUALITY PROTEIN: P2X purinoceptor 3-like [K05217]
  111967499: P2X purinoceptor 3 isoform X1 [K05217]
  111965746: P2X purinoceptor 3-like isoform X1 [K05217]
  p2rx4b (111958199): P2X purinoceptor 4 [K05218]
  p2rx4a (112080615): P2X purinoceptor 4-like [K05218]
  p2rx5 (111979975): P2X purinoceptor 5 [K05219]
  111958937: P2X purinoceptor 5-like isoform X1 [K05219]
  111950908: P2X purinoceptor 5 isoform X1 [K05219]
  111949945: P2X purinoceptor 5 [K05219]
  p2rx7 (111958198): P2X purinoceptor 4 isoform X1 [K05220]
  111974561: P2X purinoceptor 4-like isoform X1 [K05220]
  111964257: LOW QUALITY PROTEIN: ryanodine receptor 1-like [K04961]
  111950321: ryanodine receptor 1-like [K04961]
  111951725: ryanodine receptor 2-like [K04962]
  111969023: LOW QUALITY PROTEIN: ryanodine receptor 3-like [K04963]
  112080552: ryanodine receptor 3-like [K04963]
  111954137: triadin [K23449]
  111972920: triadin [K23449]
  112068854: calsequestrin-1-like isoform X1 [K23468]
  111960032: calsequestrin-1-like isoform X1 [K23468]
  111956668: calsequestrin-1 [K23468]
  111970995: calsequestrin 2 [K23445]
  111979032: calsequestrin 2 [K23445]
  111959273: calsequestrin 2 [K23445]
  111953589: aspartyl/asparaginyl beta-hydroxylase [K00476; EC 1.14.11.16]
  111972783: aspartyl/asparaginyl beta-hydroxylase isoform X1 [K00476; EC 1.14.11.16]
  111979344: aspartyl/asparaginyl beta-hydroxylase isoform X1 [K00476; EC 1.14.11.16]
  111953870: aspartyl/asparaginyl beta-hydroxylase [K00476; EC 1.14.11.16]
  112067901: triadin-like isoform X1 [K00476; EC 1.14.11.16]
  111970279: cysteinyl leukotriene receptor 2 [K04322]
  112073953: cysteinyl leukotriene receptor 1-like [K04322]
  cysltr1 (112076487): cysteinyl leukotriene receptor 1 [K04322]
  111964554: cysteinyl leukotriene receptor 2-like [K04322]
  111981924: cysteinyl leukotriene receptor 2-like [K04323]
  112067845: cysteinyl leukotriene receptor 2-like [K04323]
  112072779: cysteinyl leukotriene receptor 2-like [K04323]
  111951125: cysteinyl leukotriene receptor 2-like [K04323]
  111982232: muscarinic acetylcholine receptor M2-like [K04130]
  111952341: muscarinic acetylcholine receptor M2-like [K04130]
  111957462: adrenergic receptor alpha-1A [K04135]
  111974020: adrenergic receptor alpha-1A [K04135]
  111963652: adrenergic receptor alpha-1A [K04135]
  111961090: adrenergic receptor alpha-1A [K04135]
  111965371: adrenergic receptor alpha-1B [K04136]
  111951002: adrenergic receptor alpha-1B [K04136]
  111979943: adrenergic receptor alpha-1B [K04136]
  111967360: adrenergic receptor alpha-1B [K04136]
  111964345: adrenergic receptor alpha-1D [K04137]
  111958286: adrenergic receptor alpha-1D [K04137]
  112073876: angiotensin II receptor type 1 [K04166]
  112074818: angiotensin II receptor type 1 [K04166]
  112068355: endothelin receptor type B-like [K04198]
  111957246: LOW QUALITY PROTEIN: endothelin receptor type B-like [K04198]
  112072588: endothelin receptor type B-like [K04198]
  111979541: endothelin receptor type B [K04198]
  111963916: proteinase-activated receptor 1 [K03914]
  f2r (111957859): proteinase-activated receptor 1 isoform X1 [K03914]
  111961750: proteinase-activated receptor 1 [K03914]
  111954626: metabotropic glutamate receptor 1-like isoform X1 [K04603]
  111972819: metabotropic glutamate receptor 1-like isoform X1 [K04603]
  111963537: metabotropic glutamate receptor 1-like isoform X1 [K04603]
  grpr (111971717): gastrin-releasing peptide receptor [K04169]
  112071345: histamine H1 receptor-like [K04149]
  hrh1 (112078149): histamine H1 receptor [K04149]
  111963730: 5-hydroxytryptamine receptor 2C-like [K04157]
  111950974: 5-hydroxytryptamine receptor 2C-like [K04157]
  htr2cl1 (111956268): 5-hydroxytryptamine receptor 2C-like [K04157]
  112075377: 5-hydroxytryptamine receptor 2A-like [K04157]
  111971421: 5-hydroxytryptamine receptor 2A-like [K04157]
  htr2b (111952261): 5-hydroxytryptamine receptor 2B [K04157]
  111959800: 5-hydroxytryptamine receptor 2A-like [K04157]
  111975551: 5-hydroxytryptamine receptor 2B [K04157]
  lhcgr (111968053): lutropin-choriogonadotropic hormone receptor [K04248]
  111978016: lutropin-choriogonadotropic hormone receptor [K04248]
  ntsr1 (111966417): neurotensin receptor type 1 [K04211]
  111963925: oxytocin receptor [K04229]
  111966390: oxytocin receptor [K04229]
  111970313: oxytocin receptor [K04229]
  111970133: oxytocin receptor [K04229]

This pathway is Calcium signaling pathway - Salvelinus sp. IW2-2015 (Arctic char).
KEGG pathway salp04020
Class: Environmental Information Processing > Signal transduction

Ca2+ that enters the cell from the outside is a principal source of signal Ca2+. Entry of Ca2+ is driven by the presence of a large electrochemical gradient across the plasma membrane. Cells use this external source of signal Ca2+ by activating various entry channels with widely different properties. The voltage-operated channels (VOCs) are found in excitable cells and generate the rapid Ca2+ fluxes that control fast cellular processes. There are many other Ca2+-entry channels, such as the receptor-operated channels (ROCs), for example the NMDA (N-methyl-D-aspartate) receptors (NMDARs) that respond to glutamate. There also are second-messenger-operated channels (SMOCs) and store-operated channels (SOCs). The other principal source of Ca2+ for signalling is the internal stores that are located primarily in the endoplasmic/sarcoplasmic reticulum (ER/SR), in which inositol-1,4,5-trisphosphate receptors (IP3Rs) or ryanodine receptors (RYRs) regulate the release of Ca2+. The principal activator of these channels is Ca2+ itself and this process of Ca2+-induced Ca2+ release is central to the mechanism of Ca2+ signalling. Various second messengers or modulators also control the release of Ca2+. IP3, which is generated by pathways using different isoforms of phospholipase C (PLCbeta, delta, epsilon, gamma and zeta), regulates the IP3Rs. Cyclic ADP-ribose (cADPR) releases Ca2+ via RYRs. Nicotinic acid adenine dinucleotide phosphate (NAADP) may activate a distinct Ca2+ release mechanism on separate acidic Ca2+ stores. Ca2+ release via the NAADP-sensitive mechanism may also feedback onto either RYRs or IP3Rs. cADPR and NAADP are generated by CD38. This enzyme might be sensitive to the cellular metabolism, as ATP and NADH inhibit it. The influx of Ca2+ from the environment or release from internal stores causes a very rapid and dramatic increase in cytoplasmic calcium concentration, which has been widely exploited for signal transduction. Some proteins, such as troponin C (TnC) involved in muscle contraction, directly bind to and sense Ca2+. However, in other cases Ca2+ is sensed through intermediate calcium sensors such as calmodulin (CALM).
